EMBL GEMs Schleiferia thermophila str Yellowstone: Methylglyoxal Metabolism
Organism: Schleiferia thermophila str Yellowstone
3 reactions and 5 genes.
The model file names no subsystems; reactions are grouped by the subsystem or pathway that their identifiers have in BiGG, VMH, KEGG or MetaCyc, so a group may be only a fragment of its pathway.

reaction | equation | compartment | EC | gene rule | PMID
GLYOX: Hydroxyacylglutathione hydrolase | H2O + (R)-S-Lactoylglutathione => Reduced glutathione + H+ + D-Lactate | cytosol | 3.1.2.6 | WP_037359059.1 or WP_037359062.1 | -
MGSA: Methylglyoxal synthase | Dihydroxyacetone phosphate => Methylglyoxal + Phosphate | cytosol | 4.2.3.3 | WP_037359956.1 (can also be spontaneous) | -
ALR2: Aldose reductase (methylglyoxal) | H+ + Methylglyoxal + NADPH => Acetol + NADP+ | cytosol | 1.1.1.- | WP_037356119.1 or WP_037360256.1 | -